# Lipid metabolism > glycerolipid metabolism > glycerolipid degradation > triacylglycerol lipase activities

Organism: Oryza sativa Japonica Group
Source: MapMan bin assignment (MapMan store resource 541)

Lipid metabolism > glycerolipid metabolism > glycerolipid degradation > triacylglycerol lipase activities > monoacylglycerol lipase (9):
- LOC4343627 (caffeoylshikimate esterase)
- LOC4351238 (caffeoylshikimate esterase)
- LOC4348060 (caffeoylshikimate esterase)
- LOC_Os01g21310
- LOC4338545 (caffeoylshikimate esterase)
- LOC4351922 (caffeoylshikimate esterase)
- LOC4349527 (caffeoylshikimate esterase)
- LOC4327366 (caffeoylshikimate esterase)
- LOC4327939 (caffeoylshikimate esterase)

Lipid metabolism > glycerolipid metabolism > glycerolipid degradation > triacylglycerol lipase activities > diacyl-/triacylglycerol lipase activities (11):
LOC107275667, LOC4327023, LOC4330842, LOC4334536, LOC4337262, LOC4337839, LOC4340460, LOC4341600, LOC4346120, LOC4346369, LOC4350695

Identifier: 5.2.10.1
Parent bin: Lipid metabolism > glycerolipid metabolism > glycerolipid degradation
Child terms with annotated genes: Lipid metabolism > glycerolipid metabolism > glycerolipid degradation > triacylglycerol lipase activities > monoacylglycerol lipase (9); Lipid metabolism > glycerolipid metabolism > glycerolipid degradation > triacylglycerol lipase activities > diacyl-/triacylglycerol lipase activities (11)
